RNA processing > organelle machinery > RNA modification > C-to-U RNA editing > PPR-type RNA editing factor activities > RNA editing factor (MEF37)
Oryza sativa Japonica Group, MapMan bin assignment (MapMan store resource 541)

Identifier: 16.6.2.2.4.21
Parent bin: RNA processing > organelle machinery > RNA modification > C-to-U RNA editing > PPR-type RNA editing factor activities

Genes assigned to this bin (1):
- LOC4348732 (pentatricopeptide repeat-containing protein At5g08305)
